Myo-inositol biosynthesis in Ignelater luminosus

Class: Polyol metabolism. Proteins placed by automatic annotation (unreviewed entries).

Sub-pathway: myo-inositol from D-glucose 6-phosphate
Step 1 of 2: inositol-3-phosphate synthase (EC 5.5.1.4). Genes: ILUMI_08623 (A0A8K0GAG5)
  D-glucose 6-phosphate = 1D-myo-inositol 3-phosphate [RHEA:10716]
Step 2 of 2: inositol-phosphate phosphatase (EC 3.1.3.25). Genes: ILUMI_22005 (A0A8K0CGM9), ILUMI_00102 (A0A8K0GIR2)
  a myo-inositol phosphate + H2O = myo-inositol + phosphate [RHEA:24056]
